RNA processing > pre-mRNA splicing > U1/U2/U4/U5-associated Sm accessory ribonucleoprotein complex > component Sm-D3
Tripterygium wilfordii, MapMan bin assignment (PLAZA 5.0)

Identifier: 16.2.2.4
Parent bin: RNA processing > pre-mRNA splicing > U1/U2/U4/U5-associated Sm accessory ribonucleoprotein complex

Genes assigned to this bin (3):
- TWI12G0703
- TWI36G0363
- TWI56G1280
